# Cysteine and methionine metabolism - Yarrowia lipolytica
KEGG pathway yli00270
Organism: Yarrowia lipolytica (Eukaryotes > Fungi > Ascomycetes > Dipodascomycetes)
The steps and any description are KEGG's general ones. This genome's genes are matched to them by orthology.
Class: Metabolism > Amino acid metabolism

Cysteine and methionine are sulfur-containing amino acids. Cysteine is synthesized from serine through different pathways in different organism groups. In bacteria and plants, cysteine is converted from serine (via acetylserine) by transfer of hydrogen sulfide. In animals, methionine-derived homocysteine is used as sulfur source and its condensation product with serine (cystathionine) is converted to cysteine. Cysteine is metabolized to pyruvate in multiple routes. Methionine is an essential amino acid, which animals cannot synthesize. In bacteria and plants, methionine is synthesized from aspartate. S-Adenosylmethionine (SAM), synthesized from methionine and ATP, is a methyl group donor in many important transfer reactions including DNA methylation for regulation of gene expression. SAM may also be used to regenerate methionine in the methionine salvage pathway.

## Methionine biosynthesis, aspartate => homoserine => methionine (module M00017, complete in this genome)
1) L-Aspartate => 4-Phospho-L-aspartate. ATP + L-Aspartate <=> ADP + 4-Phospho-L-aspartate (R00480, EC 2.7.2.4). Catalysed by aspartate kinase: YALI2_D00879g (2910365).
2) 4-Phospho-L-aspartate => L-Aspartate 4-semialdehyde. L-Aspartate 4-semialdehyde + Orthophosphate + NADP+ <=> 4-Phospho-L-aspartate + NADPH + H+ (R02291, EC 1.2.1.11). Catalysed by aspartate-semialdehyde dehydrogenase: YALI2_D00843g (2910253).
3) L-Aspartate 4-semialdehyde <=> L-Homoserine. L-Homoserine + NAD+ <=> L-Aspartate 4-semialdehyde + NADH + H+ (R01773, EC 1.1.1.3). Catalysed by homoserine dehydrogenase: YALI2_D01103g (2910416). Alternatively: L-Homoserine + NADP+ <=> L-Aspartate 4-semialdehyde + NADPH + H+ (R01775, EC 1.1.1.3). Catalysed by homoserine dehydrogenase: YALI2_D01103g.
4) L-Homoserine <=> O-Succinyl-L-homoserine. Succinyl-CoA + L-Homoserine <=> CoA + O-Succinyl-L-homoserine (R01777, EC 2.3.1.46). Catalysed by homoserine O-acetyltransferase/O-succinyltransferase: YALI2_E01747g (2912900).
5) O-Succinyl-L-homoserine => L-Cystathionine. O-Succinyl-L-homoserine + L-Cysteine <=> L-Cystathionine + Succinate (R03260, EC 2.5.1.48). Catalysed by cystathionine gamma-synthase: YALI2_D00783g (2911236).
6) From the product of step 3: L-Homoserine => O-Phospho-L-homoserine. ATP + L-Homoserine <=> ADP + O-Phospho-L-homoserine (R01771, EC 2.7.1.39). Catalysed by homoserine kinase: YALI2_F00268g (2907881).
7) O-Phospho-L-homoserine => L-Cystathionine. Reaction R13363. No gene is listed for this step.
8) L-Cystathionine => L-Homocysteine. L-Cystathionine + H2O <=> L-Homocysteine + Ammonia + Pyruvate (R01286, EC 4.4.1.13). Catalysed by cysteine-S-conjugate beta-lyase: YALI2_D01112g (2910397).
9) L-Homocysteine => L-Methionine. 5-Methyltetrahydropteroyltri-L-glutamate + L-Homocysteine <=> Tetrahydropteroyltri-L-glutamate + L-Methionine (R04405, EC 2.1.1.14). Catalysed by 5-methyltetrahydropteroyltriglutamate--homocysteine methyltransferase: YALI2_E00259g (2912845).

## Methionine salvage pathway (module M00034, complete in this genome)
1) L-Methionine => S-Adenosyl-L-methionine. Orthophosphate + Diphosphate + S-Adenosyl-L-methionine <=> ATP + L-Methionine + H2O (R00177, EC 2.5.1.6). Catalysed by S-adenosylmethionine synthetase: YALI2_C00794g (2907639).
2) S-Adenosyl-L-methionine => S-Adenosylmethioninamine. S-Adenosyl-L-methionine + H+ <=> S-Adenosylmethioninamine + CO2 (R00178, EC 4.1.1.50). Catalysed by S-adenosylmethionine decarboxylase: YALI2_E01361g (2911812).
3) S-Adenosylmethioninamine => 5'-Methylthioadenosine. S-Adenosylmethioninamine + Putrescine <=> 5'-Methylthioadenosine + Spermidine (R01920, EC 2.5.1.16). Catalysed by spermidine synthase: YALI2_F00531g (2911876).
4) 5'-Methylthioadenosine => 5-Methylthio-D-ribose. Reaction R01401. No gene is listed for this step.
5) 5-Methylthio-D-ribose => S-Methyl-5-thio-D-ribose 1-phosphate. Reaction R04143. No gene is listed for this step.
  Alternative to steps 4-5: 5'-Methylthioadenosine => S-Methyl-5-thio-D-ribose 1-phosphate. 5'-Methylthioadenosine + Orthophosphate <=> Adenine + S-Methyl-5-thio-D-ribose 1-phosphate (R01402, EC 2.4.2.28). Catalysed by 5'-methylthioadenosine phosphorylase: YALI2_C00820g (2907414).
6) S-Methyl-5-thio-D-ribose 1-phosphate <=> S-Methyl-5-thio-D-ribulose 1-phosphate (R04420, EC 5.3.1.23). Catalysed by methylthioribose-1-phosphate isomerase: YALI2_A00258g (2906518).
7) S-Methyl-5-thio-D-ribulose 1-phosphate => 2,3-Diketo-5-methylthiopentyl-1-phosphate. S-Methyl-5-thio-D-ribulose 1-phosphate <=> 2,3-Diketo-5-methylthiopentyl-1-phosphate + H2O (R07392, EC 4.2.1.109). Catalysed by methylthioribulose-1-phosphate dehydratase: YALI2_B00413g (2909882).
8) 2,3-Diketo-5-methylthiopentyl-1-phosphate => 2-Hydroxy-3-keto-5-methylthiopentenyl-1-phosphate. Reaction R07393. No gene is listed for this step.
9) 2-Hydroxy-3-keto-5-methylthiopentenyl-1-phosphate => 1,2-Dihydroxy-5-(methylthio)pent-1-en-3-one. Reaction R07394. No gene is listed for this step.
  Alternative to steps 8-9: 2,3-Diketo-5-methylthiopentyl-1-phosphate => 1,2-Dihydroxy-5-(methylthio)pent-1-en-3-one. 2,3-Diketo-5-methylthiopentyl-1-phosphate + H2O <=> 1,2-Dihydroxy-5-(methylthio)pent-1-en-3-one + Orthophosphate (R07395, EC 3.1.3.77). Catalysed by enolase-phosphatase E1: YALI2_D00334g (2910210).
10) 1,2-Dihydroxy-5-(methylthio)pent-1-en-3-one => 4-Methylthio-2-oxobutanoic acid. 1,2-Dihydroxy-5-(methylthio)pent-1-en-3-one + Oxygen <=> 4-Methylthio-2-oxobutanoic acid + Formate (R07364, EC 1.13.11.54). Catalysed by 1,2-dihydroxy-3-keto-5-methylthiopentene dioxygenase: YALI2_A00223g (2906238).
11) 4-Methylthio-2-oxobutanoic acid => L-Methionine. Reaction R07396 or R12507. No gene is listed for this step.

## Cysteine biosynthesis, homocysteine + serine => cysteine (module M00338, complete in this genome)
1) L-Serine + L-Homocysteine => L-Cystathionine. L-Serine + L-Homocysteine <=> L-Cystathionine + H2O (R01290, EC 4.2.1.22). Catalysed by cystathionine beta-synthase: YALI2_E00190g (2912520).
2) L-Cystathionine <=> L-Cysteine. L-Cystathionine + H2O <=> L-Cysteine + Ammonia + 2-Oxobutanoate (R01001, EC 4.4.1.1). Catalysed by cystathionine gamma-lyase: YALI2_F00114g (2908468).

## Further reactions
  S-Adenosyl-L-homocysteine => L-Homocysteine. S-Adenosyl-L-homocysteine + H2O <=> Adenosine + L-Homocysteine (R00192, EC 3.13.2.1). Catalysed by adenosylhomocysteinase: YALI2_F00746g (2908635).
  O-Acetyl-L-serine + Hydrogen sulfide => L-Cysteine. O-Acetyl-L-serine + Hydrogen sulfide <=> L-Cysteine + Acetate (R00897, EC 2.5.1.47). Catalysed by cysteine synthase: YALI2_F00279g (2908185), YALI2_E00178g (2912492); O-acetylhomoserine/O-acetylserine sulfhydrylase: YALI2_D00639g (2910781).
  1,2-Dihydroxy-5-(methylthio)pent-1-en-3-one => 3-(Methylthio)propanoate. 1,2-Dihydroxy-5-(methylthio)pent-1-en-3-one + Oxygen <=> 3-(Methylthio)propanoate + Formate + CO (R07363, EC 1.13.11.53). Catalysed by 1,2-dihydroxy-3-keto-5-methylthiopentene dioxygenase: YALI2_A00223g.
  L-Homoserine => O-Acetyl-L-homoserine. Acetyl-CoA + L-Homoserine <=> CoA + O-Acetyl-L-homoserine (R01776, EC 2.3.1.31). Catalysed by homoserine O-acetyltransferase/O-succinyltransferase: YALI2_E01747g.
  O-Acetyl-L-homoserine => L-Homocysteine. O-Acetyl-L-homoserine + Thiosulfate + Thioredoxin + H+ <=> L-Homocysteine + Sulfite + Thioredoxin disulfide + Acetate (R02026). Catalysed by cystathionine gamma-synthase: YALI2_D00783g.
  O-Acetyl-L-homoserine => L-Cystathionine. O-Acetyl-L-homoserine + L-Cysteine <=> L-Cystathionine + Acetate (R03217, EC 2.5.1.48). Catalysed by cystathionine gamma-synthase: YALI2_D00783g.
  O-Succinyl-L-homoserine => 2-Oxobutanoate. O-Succinyl-L-homoserine + H2O <=> 2-Oxobutanoate + Succinate + Ammonia (R00999, EC 2.5.1.48). Catalysed by cystathionine gamma-synthase: YALI2_D00783g.
  2-Oxobutanoate <=> (S)-2-Aminobutanoate. (S)-2-Aminobutanoate + 2-Oxoglutarate <=> 2-Oxobutanoate + L-Glutamate (R10991, EC 2.6.1.42). Catalysed by branched-chain amino acid aminotransferase: YALI2_D01099g (2910451), YALI2_E00628g (2908911).
  (S)-2-Aminobutanoate => gamma-L-Glutamyl-L-2-aminobutyrate. ATP + L-Glutamate + (S)-2-Aminobutanoate <=> ADP + Orthophosphate + gamma-L-Glutamyl-L-2-aminobutyrate (R10993, EC 6.3.2.2). Catalysed by glutamate---cysteine ligase catalytic subunit: YALI2_E00604g (2911465); glutamate---cysteine ligase regulatory subunit: YALI2_C00967g (2907274).
  gamma-L-Glutamyl-L-2-aminobutyrate => Ophthalmate. ATP + gamma-L-Glutamyl-L-2-aminobutyrate + Glycine <=> ADP + Orthophosphate + Ophthalmate (R10994, EC 6.3.2.3). Catalysed by glutathione synthase: YALI2_B00458g (2910006).
  O-Succinyl-L-homoserine => L-Homocysteine. O-Succinyl-L-homoserine + Hydrogen sulfide <=> L-Homocysteine + Succinate (R01288, EC 2.5.1.48). Catalysed by cystathionine gamma-synthase: YALI2_D00783g.
  L-Cysteine <=> Pyruvate. L-Cysteine + H2O <=> Hydrogen sulfide + Pyruvate + Ammonia (R00782, EC 4.4.1.1, 4.4.1.13). Catalysed by cystathionine gamma-lyase: YALI2_F00114g; cysteine-S-conjugate beta-lyase: YALI2_D01112g.
  L-Cysteine => 3-Sulfino-L-alanine. L-Cysteine + Oxygen <=> 3-Sulfino-L-alanine (R00893, EC 1.13.11.20). Catalysed by cysteine dioxygenase: YALI2_F00749g (2908623).
  3-Sulfino-L-alanine => 3-Sulfinylpyruvate. 3-Sulfino-L-alanine + 2-Oxoglutarate <=> 3-Sulfinylpyruvate + L-Glutamate (R02619, EC 2.6.1.1). Catalysed by aspartate aminotransferase, cytoplasmic: YALI2_E00813g (2908742); aspartate aminotransferase, mitochondrial: YALI2_B00040g (2906682).
  Mercaptopyruvate => Pyruvate. Mercaptopyruvate + Thioredoxin <=> Hydrogen sulfide + Pyruvate + Thioredoxin disulfide (R03105, EC 2.8.1.2). Catalysed by thiosulfate/3-mercaptopyruvate sulfurtransferase: YALI2_E01047g (2908766).
  L-Cysteine <=> Mercaptopyruvate. L-Cysteine + 2-Oxoglutarate <=> Mercaptopyruvate + Glutamate (R00896, EC 2.6.1.1). Catalysed by aspartate aminotransferase, cytoplasmic: YALI2_E00813g; aspartate aminotransferase, mitochondrial: YALI2_B00040g.
  L-Cysteate <=> 3-Sulfopyruvate. L-Cysteate + 2-Oxoglutarate <=> 3-Sulfopyruvate + L-Glutamate (R02433, EC 2.6.1.1). Catalysed by aspartate aminotransferase, cytoplasmic: YALI2_E00813g; aspartate aminotransferase, mitochondrial: YALI2_B00040g.
  L-Cystine => Thiocysteine. L-Cystine + H2O <=> Pyruvate + Ammonia + Thiocysteine (R02408, EC 4.4.1.1, 4.4.1.13). Catalysed by cystathionine gamma-lyase: YALI2_F00114g; cysteine-S-conjugate beta-lyase: YALI2_D01112g.
  L-Serine => Dehydroalanine. L-Serine <=> Dehydroalanine + H2O (R00590, EC 4.3.1.17). Catalysed by L-serine/L-threonine ammonia-lyase: YALI2_C00759g (2906629), YALI2_E01553g (2912595).
  O-Phospho-L-serine <=> 3-Phosphonooxypyruvate. O-Phospho-L-serine + 2-Oxoglutarate <=> 3-Phosphonooxypyruvate + L-Glutamate (R04173, EC 2.6.1.52). Catalysed by phosphoserine aminotransferase: YALI2_F00856g (2908388).
  3-Phosphonooxypyruvate <=> 3-Phospho-D-glycerate. 3-Phospho-D-glycerate + NAD+ <=> 3-Phosphonooxypyruvate + NADH + H+ (R01513, EC 1.1.1.95). Catalysed by D-3-phosphoglycerate dehydrogenase / 2-oxoglutarate reductase: YALI2_F00781g (2908991).
  O-Phospho-L-serine => L-Cysteine. O-Phospho-L-serine + Hydrogen sulfide <=> L-Cysteine + Orthophosphate (R07274, EC 2.5.1.47). Catalysed by cysteine synthase: YALI2_F00279g, YALI2_E00178g.
  L-Methionine S-oxide => L-Methionine. L-Methionine + Thioredoxin disulfide + H2O <=> L-Methionine S-oxide + Thioredoxin (R02025, EC 1.8.4.14). Catalysed by L-methionine (R)-S-oxide reductase: YALI2_E00728g (2908396).
  (2R)-3-Sulfolactate <=> 3-Sulfopyruvate. (2R)-3-Sulfolactate + NAD+ <=> 3-Sulfopyruvate + NADH + H+ (R07136, EC 1.1.1.37). Catalysed by malate dehydrogenase: YALI2_D00332g (2910208), YALI2_E01475g (2911503).

## Other genes on the map
  YALI2_E01347g (2911847): Aromatic/aminoadipate aminotransferase 1 [K00838; EC 2.6.1.57, 2.6.1.39, 2.6.1.27, 2.6.1.5]

## Compounds on the reference map, across all species
S-Adenosyl-L-methionine; S-Adenosyl-L-homocysteine; Pyruvate; L-Alanine; L-Aspartate; Glutathione; Sulfate; L-Serine; L-Methionine; Sulfite; L-Cysteine; 2-Oxobutanoate; L-Homocysteine; 5'-Methylthioadenosine; 3-Phospho-D-glycerate; L-Homoserine; Hydrogen sulfide; Methanethiol; L-Aspartate 4-semialdehyde; L-Cystine; L-Cysteate; 3-Sulfino-L-alanine; D-Cysteine; Mercaptopyruvate; O-Acetyl-L-serine; O-Phospho-L-serine; O-Acetyl-L-homoserine; O-Phospho-L-homoserine; O-Succinyl-L-homoserine; S-Adenosylmethioninamine; 4-Methylthio-2-oxobutanoic acid; 1-Aminocyclopropane-1-carboxylate; L-Homocystine; Thiocysteine; Dehydroalanine; L-Cystathionine; (S)-2-Aminobutanoate; L-Methionine S-oxide; 4-Phospho-L-aspartate; 5-Methylthio-D-ribose; N-Formylmethionine; 3-Phosphonooxypyruvate; S-Inosyl-L-homocysteine; S-Ribosyl-L-homocysteine; S-Methyl-5-thio-D-ribose 1-phosphate; S-Methyl-5-thio-D-ribulose 1-phosphate; Nicotianamine; Aminoacyl-L-methionine; S-Glutathionyl-L-cysteine; 3-Sulfinylpyruvate; 3-Sulfopyruvate; 3-Mercaptolactate; S-Sulfo-L-cysteine; Ethylene; 3-(Methylthio)propanoate; Sulfur dioxide; 1-Deoxy-D-xylulose 5-phosphate; HSO3-; (S)-3-Sulfolactate; (2R)-3-Sulfolactate; 1,2-Dihydroxy-5-(methylthio)pent-1-en-3-one; 2,3-Diketo-5-methylthiopentyl-1-phosphate; 2-Hydroxy-3-keto-5-methylthiopentenyl-1-phosphate; N-Acyl-L-homoserine lactone; 5'-S-Methyl-5'-thioinosine; gamma-L-Glutamyl-L-2-aminobutyrate; Ophthalmate; S-Methyl-1-thio-D-xylulose 5-phosphate

## Modules complete in this genome
  Methionine salvage pathway (M00034)
  Cysteine biosynthesis, homocysteine + serine => cysteine (M00338)
  Methionine biosynthesis, aspartate => homoserine => methionine (M00017)

## Related pathways
  Glycolysis / Gluconeogenesis; Alanine, aspartate and glutamate metabolism; Glycine, serine and threonine metabolism; Valine, leucine and isoleucine biosynthesis; Taurine and hypotaurine metabolism; Glutathione metabolism; Pyruvate metabolism; Propanoate metabolism; Pantothenate and CoA biosynthesis; Terpenoid backbone biosynthesis; Sulfur metabolism
